Isopentenyl diphosphate biosynthesis via DXP pathway in Bermanella marisrubri

Class: Isoprenoid biosynthesis. Proteins placed by automatic annotation (unreviewed entries).

Sub-pathway: isopentenyl diphosphate from 1-deoxy-D-xylulose 5-phosphate
Step 1 of 6: 1-deoxy-D-xylulose-5-phosphate reductoisomerase (EC 1.1.1.267). Genes: dxr (RED65_04035, Q1N1W8)
  2-C-methyl-D-erythritol 4-phosphate + NADP(+) = 1-deoxy-D-xylulose 5-phosphate + NADPH + H(+) [RHEA:13717]
Step 2 of 6: 2-C-methyl-D-erythritol 4-phosphate cytidylyltransferase (EC 2.7.7.60). Genes: ispD (RED65_03355, Q1N1K7)
  2-C-methyl-D-erythritol 4-phosphate + CTP + H(+) = 4-CDP-2-C-methyl-D-erythritol + diphosphate [RHEA:13429]
Step 3 of 6: 4-(cytidine 5'-diphospho)-2-C-methyl-D-erythritol kinase (EC 2.7.1.148). Genes: ispE (RED65_12294, Q1N3M4)
  4-CDP-2-C-methyl-D-erythritol + ATP = 4-CDP-2-C-methyl-D-erythritol 2-phosphate + ADP + H(+) [RHEA:18437]
Step 4 of 6: 2-C-methyl-D-erythritol 2,4-cyclodiphosphate synthase (EC 4.6.1.12). Genes: ispF (RED65_03360, Q1N1K6)
  4-CDP-2-C-methyl-D-erythritol 2-phosphate = 2-C-methyl-D-erythritol 2,4-cyclic diphosphate + CMP [RHEA:23864]
Step 5 of 6: (E)-4-hydroxy-3-methylbut-2-enyl-diphosphate synthase (flavodoxin) (EC 1.17.7.3). Genes: ispG (RED65_06047, Q1N0H8)
  (2E)-4-hydroxy-3-methylbut-2-enyl diphosphate + oxidized [flavodoxin] + H2O + 2 H(+) = 2-C-methyl-D-erythritol 2,4-cyclic diphosphate + reduced [flavodoxin] [RHEA:43604]
Step 6 of 6: 4-hydroxy-3-methylbut-2-enyl diphosphate reductase (EC 1.17.7.4). Genes: ispH (RED65_07949, Q1N0B2)
  dimethylallyl diphosphate + 2 oxidized [2Fe-2S]-[ferredoxin] + H2O = (2E)-4-hydroxy-3-methylbut-2-enyl diphosphate + 2 reduced [2Fe-2S]-[ferredoxin] + 2 H(+) [RHEA:24825]
  isopentenyl diphosphate + 2 oxidized [2Fe-2S]-[ferredoxin] + H2O = (2E)-4-hydroxy-3-methylbut-2-enyl diphosphate + 2 reduced [2Fe-2S]-[ferredoxin] + 2 H(+) [RHEA:24488]
